Pathway: Phenylalanine, tyrosine and tryptophan biosynthesis - Perca flavescens (yellow perch)
KEGG pathway pflv00400
Organism: Perca flavescens (yellow perch) (Eukaryotes > Animals > Fishes > other Teleostei)
Derived from the reference map by orthology, which does not show that the pathway is active here.
Class: Metabolism > Amino acid metabolism

## Reactions
* Phenylpyruvate <=> L-Phenylalanine. L-Phenylalanine + 2-Oxoglutarate <=> Phenylpyruvate + L-Glutamate (R00694, EC 2.6.1.1, 2.6.1.5). Catalysed by tyrosine aminotransferase: tat (114559594); aspartate aminotransferase, cytoplasmic: got1l1 (114556412), got1 (114571840), 114572695; aspartate aminotransferase, mitochondrial: got2 (114558307).
* 3-(4-Hydroxyphenyl)pyruvate <=> L-Tyrosine. L-Tyrosine + 2-Oxoglutarate <=> 3-(4-Hydroxyphenyl)pyruvate + L-Glutamate (R00734, EC 2.6.1.1, 2.6.1.5). Catalysed by tyrosine aminotransferase: tat; aspartate aminotransferase, cytoplasmic: got1l1, got1, 114572695; aspartate aminotransferase, mitochondrial: got2.
* L-Phenylalanine => Phenylpyruvate. L-Phenylalanine + H2O + Oxygen <=> Phenylpyruvate + Ammonia + Hydrogen peroxide (R00689, EC 1.4.3.2). Catalysed by L-amino-acid oxidase: 114545909, 114545953, 114546186, 114546189, 114546190, 114546191, il4i1 (114552578).
* L-Phenylalanine => L-Tyrosine. Tetrahydrobiopterin + L-Phenylalanine + Oxygen <=> Dihydrobiopterin + L-Tyrosine + H2O (R01795, EC 1.14.16.1). Catalysed by phenylalanine-4-hydroxylase: pah (114550257).
* L-Tyrosine => 3-(4-Hydroxyphenyl)pyruvate. L-Tyrosine + H2O + Oxygen <=> 3-(4-Hydroxyphenyl)pyruvate + Ammonia + Hydrogen peroxide (R00729, EC 1.4.3.2). Catalysed by L-amino-acid oxidase: 114545909, 114545953, 114546186, 114546189, 114546190, 114546191, il4i1.
